C21-steroid hormone metabolism in Echeneis naucrates

Class: Lipid metabolism. Proteins placed by automatic annotation (unreviewed entries).

Member: cholesterol monooxygenase (side-chain-cleaving) (EC 1.14.15.6). Genes: LOC115056007 (A0A665W9I9)
  6 reduced [adrenodoxin] + cholesterol + 3 O2 + 6 H(+) = 4-methylpentanal + pregnenolone + 6 oxidized [adrenodoxin] + 4 H2O [RHEA:35739]
